EMBL GEMs Amycolatopsis balhimycina FH 1894 DSM 44591: Glycolysis
Organism: Amycolatopsis balhimycina FH 1894 DSM 44591
3 reactions and 2 genes.
The model file names no subsystems; reactions are grouped by the subsystem or pathway that their identifiers have in BiGG, VMH, KEGG or MetaCyc, so a group may be only a fragment of its pathway.

- ATP + 2 H+ + 2-Dehydro-D-gluconate → ADP + 6-Phospho-2-dehydro-D-gluconate in the cytosol. Dehydrogluconokinase (EC 2.7.1.13), encoded by WP_026469279.1.
- Nicotinamide adenine dinucleotide phosphate - reduced + 6-Phospho-2-dehydro-D-gluconate ⇌ 6-Phospho-D-gluconate + 2 H+ + Nicotinamide adenine dinucleotide phosphate in the cytosol. Phosphogluconate 2 dehydrogenase (EC 1.1.1.43), encoded by WP_020644359.1.
- Flavin adenine dinucleotide oxidized [cytosol] + D-Gluconate [periplasm] ⇌ Flavin adenine dinucleotide reduced [cytosol] + 2-Dehydro-D-gluconate [periplasm]. GADktpp (EC 1.1.99.3), no gene assigned.